A KEGG organism pathway
Organism: Christiangramia sp. OXR-203 (Prokaryotes > Bacteria > Bacteroidota > Christiangramia)
The steps and any description are KEGG's general ones. This genome's genes are matched to them by orthology.
Only part of this genome's gene assignments is listed here.

Reactions
* Enzyme N6-(dihydrolipoyl)lysine <=> Enzyme N6-(lipoyl)lysine. Enzyme N6-(dihydrolipoyl)lysine + NAD+ <=> Enzyme N6-(lipoyl)lysine + NADH + H+ (R07618, EC 1.8.1.4). Catalysed by dihydrolipoyl dehydrogenase: lpdA (T8I65_05110), lpdA (T8I65_06855).
* Succinyl-CoA <=> Succinate. ATP + Succinate + CoA <=> ADP + Orthophosphate + Succinyl-CoA (R00405, EC 6.2.1.5). Catalysed by succinyl-CoA synthetase alpha subunit: sucD (T8I65_07335); succinyl-CoA synthetase beta subunit: sucC (T8I65_11400).
* Fumarate <=> (S)-Malate. (S)-Malate <=> Fumarate + H2O (R01082, EC 4.2.1.2). Catalysed by fumarate hydratase, class II: fumC (T8I65_07135).

The pathway described above: Citrate cycle (TCA cycle) - Christiangramia sp. OXR-203
KEGG pathway chrn00020
Class: Metabolism > Carbohydrate metabolism

The citrate cycle (TCA cycle, Krebs cycle) is an important aerobic pathway for the final steps of the oxidation of carbohydrates and fatty acids. The cycle starts with acetyl-CoA, the activated form of acetate, derived from glycolysis and pyruvate oxidation for carbohydrates and from beta oxidation of fatty acids. The two-carbon acetyl group in acetyl-CoA is transferred to the four-carbon compound of oxaloacetate to form the six-carbon compound of citrate. In a series of reactions two carbons in citrate are oxidized to CO2 and the reaction pathway supplies NADH for use in the oxidative phosphorylation and other metabolic processes. The pathway also supplies important precursor metabolites including 2-oxoglutarate. At the end of the cycle the remaining four-carbon part is transformed back to oxaloacetate. According to the genome sequence data, many organisms seem to lack genes for the full cycle, but contain genes for specific segments.
